Carbohydrate-active enzymes of one genome, by CAZy family (locus or protein name [GenBank protein]).
Glycoside Hydrolases (GH) in 51 proteins; GlycosylTransferases (GT) in 77 proteins; Carbohydrate Esterases (CE) in 6 proteins; Carbohydrate-Binding Modules (CBM) in 12 proteins

GH2
  A8E75_06210 [AQQ38614.1]
GH3
  A8E75_23690 [AQQ42004.1]
  A8E75_30995 [AQQ43334.1]
  A8E75_06120 [AQQ38599.1]
GH8
  A8E75_25130 [AQQ42265.1]
GH13
  A8E75_15240 [AQQ40939.1]
  A8E75_15215 [AQQ40403.1]
GH15
  A8E75_30330 [AQQ43212.1]
  A8E75_15405 [AQQ40945.1]
GH18+CBM5+CBM5
  A8E75_26660 [AQQ42543.1]
GH20
  A8E75_33135 [AQQ43735.1]
GH23
  A8E75_11260 [AQQ39544.1]
  A8E75_34255 [AQQ43948.1]
  A8E75_22700 [AQQ41827.1]
GH23+CBM50+CBM50
  A8E75_24495 [AQQ42151.1]
GH28
  A8E75_17105 [AQQ40735.1]
  A8E75_13355 [AQQ39912.1]
GH31
  A8E75_05905 [AQQ38558.1]
GH32
  A8E75_06525 [AQQ38672.1]
GH36
  A8E75_15530 [AQQ40458.1]
GH37
  A8E75_09770 (TreA) [AQQ39266.1]
GH39
  A8E75_07450 [AQQ38844.1]
GH42
  A8E75_13475 [AQQ39935.1]
  A8E75_16415 [AQQ40609.1]
GH53
  A8E75_16405 [AQQ40967.1]
GH68
  A8E75_06530 [AQQ38673.1]
GH71
  A8E75_01540 [AQQ37749.1]
GH73
  A8E75_34170 [AQQ43933.1]
GH77
  A8E75_15220 [AQQ40404.1]
GH87
  A8E75_06190 [AQQ38611.1]
GH92
  A8E75_01345 [AQQ37714.1]
  A8E75_17410 [AQQ40790.1]
  A8E75_01350 [AQQ37715.1]
GH102
  A8E75_20165 [AQQ44196.1]
GH103
  A8E75_23270 [AQQ41926.1]
GH114
  A8E75_15535 [AQQ40459.1]
GH176
  A8E75_10105 [AQQ39330.1]
GHnc
  A8E75_09665 [AQQ39247.1]
  A8E75_35485 [AQQ44145.1]
  A8E75_22415 [AQQ41778.1]
  A8E75_25000 [AQQ42241.1]
  A8E75_09205 [AQQ39166.1]
  A8E75_27860 [AQQ42767.1]
GHnc+GH13
  A8E75_15245 [AQQ40408.1]
GT1
  A8E75_03435 [AQQ38107.1]
  A8E75_27205 [AQQ42643.1]
  A8E75_10990 [AQQ39493.1]
GT2
  A8E75_32790 [AQQ43671.1]
  A8E75_05060 [AQQ38402.1]
  A8E75_14985 [AQQ40363.1]
  A8E75_22065 [AQQ41714.1]
  A8E75_16555 [AQQ40635.1]
  A8E75_05580 [AQQ38499.1]
  A8E75_30230 [AQQ43195.1]
  A8E75_15015 [AQQ40368.1]
  A8E75_13140 [AQQ39872.1]
  A8E75_24795 [AQQ42204.1]
  A8E75_27695 [AQQ42734.1]
  A8E75_10980 [AQQ39491.1]
  A8E75_25155 [AQQ42270.1]
  A8E75_04045 [AQQ38220.1]
GT2+GH26
  A8E75_09630 [AQQ39240.1]
GT2+GT2
  A8E75_22025 [AQQ41706.1]
GT4
  A8E75_22030 [AQQ41707.1]
  A8E75_27820 [AQQ42759.1]
  A8E75_04060 [AQQ38223.1]
  A8E75_21980 [AQQ41697.1]
  A8E75_15000 [AQQ40365.1]
  A8E75_21410 (fragment) [AQQ41596.1]
  A8E75_21975 [AQQ41696.1]
  A8E75_30045 [AQQ43158.1]
  A8E75_01520 [AQQ37745.1]
  A8E75_21405 [AQQ41595.1]
  A8E75_06865 [AQQ38737.1]
  A8E75_06185 [AQQ38610.1]
  A8E75_01530 [AQQ37747.1]
  A8E75_04065 [AQQ38224.1]
  A8E75_18650 [AQQ41096.1]
  A8E75_22020 [AQQ41705.1]
  A8E75_23820 [AQQ42026.1]
  A8E75_22015 [AQQ41704.1]
  A8E75_15035 [AQQ40372.1]
  A8E75_06180 [AQQ40046.1]
  A8E75_22060 [AQQ41713.1]
  A8E75_06170 [AQQ38608.1]
  A8E75_30260 [AQQ44276.1]
  A8E75_00495 [AQQ37559.1]
  A8E75_21395 [AQQ44204.1]
  A8E75_30240 [AQQ43197.1]
GT4+GT4
  A8E75_04825 [AQQ38360.1]
GT9
  A8E75_22085 [AQQ41718.1]
  A8E75_30250 [AQQ43199.1]
  A8E75_22880 [AQQ44220.1]
  A8E75_14975 [AQQ40934.1]
  A8E75_30235 [AQQ43196.1]
  A8E75_32160 [AQQ43553.1]
  A8E75_14995 [AQQ40933.1]
GT19
  A8E75_28460 [AQQ42875.1]
GT20
  A8E75_07405 [AQQ38837.1]
  A8E75_23810 [AQQ42024.1]
  A8E75_30890 [AQQ43314.1]
GT21
  A8E75_23875 [AQQ42035.1]
GT25
  A8E75_07225 [AQQ38805.1]
GT28
  A8E75_20295 [AQQ41387.1]
GT30
  A8E75_22095 [AQQ41720.1]
GT41
  A8E75_18585 [AQQ41083.1]
GT51
  A8E75_11720 [AQQ39616.1]
  A8E75_28170 [AQQ42820.1]
  A8E75_20580 [AQQ41441.1]
  A8E75_06950 [AQQ38753.1]
  A8E75_08295 [AQQ38998.1]
  A8E75_12640 [AQQ39784.1]
  A8E75_19390 [AQQ41225.1]
GT83
  A8E75_27680 [AQQ42731.1]
GT104
  A8E75_23705 [AQQ42007.1]
GT119
  A8E75_20290 [AQQ41386.1]
  A8E75_34835 [AQQ44031.1]
GT121
  A8E75_30245 [AQQ43198.1]
GTnc
  A8E75_04050 [AQQ38221.1]
  A8E75_01110 [AQQ37670.1]
  A8E75_22010 [AQQ41703.1]
CE4
  A8E75_32835 [AQQ43680.1]
  A8E75_28265 [AQQ42839.1]
CE4+GH153
  A8E75_05585 [AQQ40040.1]
CE9
  A8E75_33155 [AQQ43739.1]
CE11
  A8E75_21485 [AQQ41609.1]
  A8E75_20330 [AQQ41394.1]
CBM32
  A8E75_10935 [AQQ39482.1]
CBM48+GH13
  A8E75_15235 [AQQ40407.1]
  A8E75_15225 [AQQ40405.1]
  A8E75_15230 [AQQ40406.1]
CBM50
  A8E75_08530 [AQQ39042.1]
  A8E75_27495 [AQQ42695.1]
  A8E75_04490 [AQQ38301.1]
  A8E75_24650 [AQQ42179.1]
  A8E75_27795 [AQQ42754.1]
CBM66+GH5
  A8E75_03480 [AQQ38115.1]

The entry described above is Burkholderia cenocepacia VC12308.